EMBL GEMs Terriglobus roseus GAS232: Purine and Pyrimidine Biosynthesis
Organism: Terriglobus roseus GAS232
22 reactions and 18 genes.
The model file names no subsystems; reactions are grouped by the subsystem or pathway that their identifiers have in BiGG, VMH, KEGG or MetaCyc, so a group may be only a fragment of its pathway.

reaction | equation | compartment | EC | gene rule | PMID
ADSS: Adenylosuccinate synthase | L-Aspartate + GTP + IMP → N6-(1,2-Dicarboxyethyl)-AMP + GDP + 2 H+ + Phosphate | cytosol | 6.3.4.4 | WP_047490417.1 | -
ADSL1r: Adenylsuccinate lyase | N6-(1,2-Dicarboxyethyl)-AMP ⇌ AMP + Fumarate | cytosol | 4.3.2.2 | WP_083346954.1 | -
ADSL2r: Adenylosuccinate lyase | (S)-2-[5-Amino-1-(5-phospho-D-ribosyl)imidazole-4-carboxamido]succinate ⇌ 5-Amino-1-(5-Phospho-D-ribosyl)imidazole-4-carboxamide + Fumarate | cytosol | 4.3.2.2 | WP_083346954.1 | -
AICART: Phosphoribosylaminoimidazolecarboxamide formyltransferase | 10-Formyltetrahydrofolate + 5-Amino-1-(5-Phospho-D-ribosyl)imidazole-4-carboxamide ⇌ 5-Formamido-1-(5-phospho-D-ribosyl)imidazole-4-carboxamide + 5,6,7,8-Tetrahydrofolate | cytosol | 2.1.2.3 | WP_083345768.1 | -
IMPC: IMP cyclohydrolase | H2O + IMP ⇌ 5-Formamido-1-(5-phospho-D-ribosyl)imidazole-4-carboxamide | cytosol | 3.5.4.10 | WP_083345768.1 | -
GARFT: Phosphoribosylglycinamide formyltransferase | 10-Formyltetrahydrofolate + N1-(5-Phospho-D-ribosyl)glycinamide ⇌ N2-Formyl-N1-(5-phospho-D-ribosyl)glycinamide + H+ + 5,6,7,8-Tetrahydrofolate | cytosol | 2.1.2.2 | WP_083343825.1 | -
PRFGS: Phosphoribosylformylglycinamidine synthase | ATP + N2-Formyl-N1-(5-phospho-D-ribosyl)glycinamide + L-Glutamine + H2O → ADP + 2-(Formamido)-N1-(5-phospho-D-ribosyl)acetamidine + L-Glutamate + H+ + Phosphate | cytosol | 6.3.5.3 | WP_083344984.1 | -
PRAIS: Phosphoribosylaminoimidazole synthase | ATP + 2-(Formamido)-N1-(5-phospho-D-ribosyl)acetamidine → ADP + 5-amino-1-(5-phospho-D-ribosyl)imidazole + 2 H+ + Phosphate | cytosol | 6.3.3.1 | WP_083343826.1 | -
AIRC2: Phosphoribosylaminoimidazole carboxylase | 5-amino-1-(5-phospho-D-ribosyl)imidazole + ATP + Bicarbonate → 5-phosphoribosyl-5-carboxyaminoimidazole + ADP + H+ + Phosphate | cytosol | 6.3.4.18 | WP_083346495.1 | -
AIRC3: Phosphoribosylaminoimidazole carboxylase (mutase rxn) | 5-amino-1-(5-phospho-D-ribosyl)imidazole-4-carboxylate ⇌ 5-phosphoribosyl-5-carboxyaminoimidazole | cytosol | 5.4.99.18 | WP_083346495.1 or WP_083346551.1 | -
ASPCT: Aspartate carbamoyltransferase | L-Aspartate + Carbamoyl phosphate → N-Carbamoyl-L-aspartate + H+ + Phosphate | cytosol | 2.1.3.2 | WP_083346002.1 | -
DHORTS: Dihydroorotase | (S)-Dihydroorotate + H2O ⇌ N-Carbamoyl-L-aspartate + H+ | cytosol | 3.5.2.3 | WP_083346001.1 | -
CTPS2: CTP synthase (glutamine) | ATP + L-Glutamine + H2O + UTP → ADP + CTP + L-Glutamate + 2 H+ + Phosphate | cytosol | 6.3.4.2 | WP_083345323.1 | -
DHORDi: Dihydoorotic acid dehydrogenase  irreversible | (S)-Dihydroorotate + O2 → Hydrogen peroxide + Orotate | cytosol | 1.3.99.11 | - | -
ORPT: Orotate phosphoribosyltransferase | Orotidine 5'-phosphate + Diphosphate ⇌ Orotate + 5-Phospho-alpha-D-ribose 1-diphosphate | cytosol | 2.4.2.10 | WP_083344936.1 | -
GLUPRT: Glutamine phosphoribosyldiphosphate amidotransferase | L-Glutamine + H2O + 5-Phospho-alpha-D-ribose 1-diphosphate → L-Glutamate + Diphosphate + 5-Phospho-beta-D-ribosylamine | cytosol | 2.4.2.14 | WP_083345847.1 | -
PRAGSr: Phosphoribosylglycinamide synthase | ATP + Glycine + 5-Phospho-beta-D-ribosylamine ⇌ ADP + N1-(5-Phospho-D-ribosyl)glycinamide + H+ + Phosphate | cytosol | 6.3.4.13 | WP_083345865.1 | -
IMPD: IMP dehydrogenase | H2O + IMP + NAD+ → H+ + NADH + Xanthosine 5'-phosphate | cytosol | 1.1.1.205 | WP_083345403.1 | -
GMPS: GMP synthase | ATP + Ammonium + Xanthosine 5'-phosphate → AMP + GMP + 2 H+ + Diphosphate | cytosol | 6.3.5.2 | WP_083343667.1 | -
GMPS2: GMP synthase | ATP + L-Glutamine + H2O + Xanthosine 5'-phosphate → AMP + L-Glutamate + GMP + 2 H+ + Diphosphate | cytosol | 6.3.5.2 | WP_083343667.1 | -
OMPDC: Orotidine-5'-phosphate decarboxylase | H+ + Orotidine 5'-phosphate → CO2 + UMP | cytosol | 4.1.1.23 | WP_083344701.1 | -
PRASCSi: Phosphoribosylaminoimidazolesuccinocarboxamide synthase | 5-amino-1-(5-phospho-D-ribosyl)imidazole-4-carboxylate + L-Aspartate + ATP → (S)-2-[5-Amino-1-(5-phospho-D-ribosyl)imidazole-4-carboxamido]succinate + ADP + H+ + Phosphate | cytosol | 6.3.2.6 | WP_083346950.1 | -